A KEGG organism pathway
Organism: Shewanella sediminis (Prokaryotes > Bacteria > other Gammaproteobacteria > Shewanella)
Derived from the reference map by orthology, which does not show that the pathway is active here.

Reaction sequence 1
1. L-Glutamate => gamma-L-Glutamyl-L-cysteine. ATP + L-Glutamate + L-Cysteine <=> ADP + Orthophosphate + gamma-L-Glutamyl-L-cysteine (R00894, EC 6.3.2.2). Catalysed by glutamate---cysteine ligase: Ssed_1329.
2. gamma-L-Glutamyl-L-cysteine => Glutathione. ATP + gamma-L-Glutamyl-L-cysteine + Glycine <=> ADP + Orthophosphate + Glutathione (R00497, EC 6.3.2.3). Catalysed by glutathione synthase: Ssed_3973; glutathione synthase: Ssed_3597.

Further reactions
- 5-Oxoproline => L-Glutamate. ATP + 5-Oxoproline + 2 H2O <=> ADP + Orthophosphate + L-Glutamate (R00251, EC 3.5.2.9). Catalysed by 5-oxoprolinase (ATP-hydrolysing) subunit A: Ssed_0010; 5-oxoprolinase (ATP-hydrolysing) subunit B: Ssed_0012; 5-oxoprolinase (ATP-hydrolysing) subunit C: Ssed_0011.
- NADPH + Glutathione disulfide => NADP+ + Glutathione. 2 Glutathione + NADP+ <=> Glutathione disulfide + NADPH + H+ (R00115, EC 1.8.1.7). Catalysed by glutathione reductase (NADPH): Ssed_0142.
- Glutathione => Glutathione disulfide. Hydrogen peroxide + 2 Glutathione <=> Glutathione disulfide + 2 H2O (R00274, EC 1.11.1.9). Catalysed by glutathione peroxidase: Ssed_3298.
- Glutathione => Cys-Gly + L-Glutamate. Glutathione + H2O <=> Cys-Gly + L-Glutamate (R00494, EC 3.4.19.13). Catalysed by gamma-glutamyltranspeptidase / glutathione hydrolase: Ssed_0948, Ssed_2689.
- Cys-Gly => Glycine + L-Cysteine. Cys-Gly + H2O <=> L-Cysteine + Glycine (R00899, EC 3.4.11.1, 3.4.11.2, 3.4.11.23, 3.4.13.-). Catalysed by leucyl aminopeptidase: Ssed_1014, Ssed_1488, Ssed_3420; aminopeptidase N: Ssed_0913, Ssed_2482; dipeptidase D: Ssed_3421; PepB aminopeptidase: Ssed_3897.
- Glutathione + L-Amino acid => (5-L-Glutamyl)-L-amino acid + Cys-Gly. Glutathione + L-Amino acid <=> Cys-Gly + (5-L-Glutamyl)-L-amino acid (R01262, EC 2.3.2.2). Catalysed by gamma-glutamyltranspeptidase / glutathione hydrolase: Ssed_0948, Ssed_2689.
- RX + Glutathione => R-S-Glutathione. RX + Glutathione <=> Halide + R-S-Glutathione (R03522, EC 2.5.1.18). Catalysed by glutathione S-transferase: Ssed_0148, Ssed_0154, Ssed_2661, Ssed_3513, Ssed_3753.
- R-S-Glutathione => R-S-Cysteinylglycine + L-Glutamate. R-S-Glutathione + H2O <=> R-S-Cysteinylglycine + L-Glutamate (R03916, EC 2.3.2.2). Catalysed by gamma-glutamyltranspeptidase / glutathione hydrolase: Ssed_0948, Ssed_2689.
- R-S-Cysteinylglycine => S-Substituted L-cysteine + Glycine. R-S-Cysteinylglycine + H2O <=> S-Substituted L-cysteine + Glycine (R04951, EC 3.4.11.1, 3.4.11.2, 3.4.11.23, 3.4.13.-). Catalysed by leucyl aminopeptidase: Ssed_1014, Ssed_1488, Ssed_3420; aminopeptidase N: Ssed_0913, Ssed_2482; dipeptidase D: Ssed_3421; PepB aminopeptidase: Ssed_3897.
- NADP+ => NADPH. Isocitrate + NADP+ <=> 2-Oxoglutarate + CO2 + NADPH + H+ (R00267, EC 1.1.1.42). Catalysed by isocitrate dehydrogenase: Ssed_1883.
- NADP+ => NADPH. 6-Phospho-D-gluconate + NADP+ <=> D-Ribulose 5-phosphate + CO2 + NADPH + H+ (R01528, EC 1.1.1.44). Catalysed by 6-phosphogluconate dehydrogenase: Ssed_1461.
- NADP+ => NADPH. beta-D-Glucose 6-phosphate + NADP+ <=> D-Glucono-1,5-lactone 6-phosphate + NADPH + H+ (R02736, EC 1.1.1.363, 1.1.1.49). Catalysed by glucose-6-phosphate 1-dehydrogenase: Ssed_2070.
- Putrescine => Spermidine. S-Adenosylmethioninamine + Putrescine <=> 5'-Methylthioadenosine + Spermidine (R01920, EC 2.5.1.16). Catalysed by spermidine synthase: Ssed_3836.
- Cadaverine => Aminopropylcadaverine. S-Adenosylmethioninamine + Cadaverine <=> 5'-Methylthioadenosine + Aminopropylcadaverine (R08359, EC 2.5.1.16). Catalysed by spermidine synthase: Ssed_3836.

This pathway is Glutathione metabolism - Shewanella sediminis.
KEGG pathway sse00480
Class: Metabolism > Metabolism of other amino acids

Modules complete in this genome
- Glutathione biosynthesis, glutamate => glutathione (M00118)
